(R)-mevalonate biosynthesis in Decorospora gaudefroyi

Class: Metabolic intermediate biosynthesis. Proteins placed by automatic annotation (unreviewed entries).

Sub-pathway: (R)-mevalonate from acetyl-CoA
Step 3 of 3: hydroxymethylglutaryl-CoA reductase (NADPH) (EC 1.1.1.34). Genes: BDW02DRAFT_566367 (A0A6A5KP38)
  (R)-mevalonate + 2 NADP(+) + CoA = (3S)-3-hydroxy-3-methylglutaryl-CoA + 2 NADPH + 2 H(+) [RHEA:15989]
